# Cyanoamino acid metabolism - Candidatus Methylomirabilis oxygeniifera
KEGG pathway mox00460
Organism: Candidatus Methylomirabilis oxygeniifera (Prokaryotes > Bacteria > Bacteria incertae sedis > Methylomirabilis)
Derived from the reference map by orthology, which does not show that the pathway is active here.
Class: Metabolism > Metabolism of other amino acids

Reactions
  L-Asparagine => L-Aspartate. L-Asparagine + H2O <=> L-Aspartate + Ammonia (R00485, EC 3.5.1.1). Catalysed by L-asparaginase / beta-aspartyl-peptidase: asrgl (DAMO_2128).
  Glycine <=> L-Serine. 5,10-Methylenetetrahydrofolate + Glycine + H2O <=> Tetrahydrofolate + L-Serine (R00945, EC 2.1.2.1). Catalysed by glycine hydroxymethyltransferase: glyA (DAMO_1077).

Compounds on the reference map, across all species
Ammonia; Glycine; L-Aspartate; L-Serine; L-Phenylalanine; L-Tyrosine; L-Cysteine; L-Asparagine; L-Valine; Glutamate; L-Isoleucine; Formamide; Mandelonitrile; Prunasin; Hydrogen cyanide; Alanine; Linamarin; 3-Cyano-L-alanine; Acetone cyanohydrin; N-Hydroxy-L-tyrosine; (E)-2-Methylpropanal oxime; (S)-4-Hydroxymandelonitrile; (E)-4-Hydroxyphenylacetaldoxime; Dhurrin; 3-Aminopropiononitrile; gamma-Glutamyl-beta-cyanoalanine; alpha-Aminopropiononitrile; gamma-Amino-gamma-cyanobutanoate; gamma-Glutamyl-beta-aminopropiononitrile; Amygdalin; Lotaustralin; N,N-Dihydroxy-L-tyrosine; Phenylacetonitrile; (Z)-Phenylacetaldehyde oxime; (2R)-2-Hydroxy-2-methylbutanenitrile; (E)-2-Methylbutanal oxime; N-Hydroxy-L-phenylalanine; (E)-Phenylacetaldoxime; N,N-Dihydroxy-L-phenylalanine; N-Hydroxy-L-isoleucine; N,N-Dihydroxy-L-isoleucine; (Z)-2-Methylbutanal oxime; N-Hydroxy-L-valine; N,N-Dihydroxy-L-valine; (Z)-2-Methylpropanal oxime

Related pathways
  Alanine, aspartate and glutamate metabolism; Glycine, serine and threonine metabolism; Cysteine and methionine metabolism; Valine, leucine and isoleucine biosynthesis; Tyrosine metabolism; Phenylalanine metabolism; beta-Alanine metabolism; Selenocompound metabolism; D-Amino acid metabolism; Glutathione metabolism; Nitrogen metabolism
